Organism: Zea mays
Source: MapMan bin assignment (MapMan store resource 537)

Genes assigned to this bin (1):
- LOC103651360 (Potassium/sodium hyperpolarization-activated cyclic nucleotide-gated channel 1)

MapMan bin: Photosynthesis > photophosphorylation > chlororespiration > NADH dehydrogenase-like (NDH) complex > assembly and maintenance > assembly factor (CRR41)
Identifier: 1.1.8.1.6.8
Parent bin: Photosynthesis > photophosphorylation > chlororespiration > NADH dehydrogenase-like (NDH) complex > assembly and maintenance
